A KEGG organism pathway
Organism: Myxococcus faecalis (Prokaryotes > Bacteria > Myxococcota > Myxococcus)
Projected from a reference pathway through KEGG orthologs, so not all of it need apply to this organism.
Only part of this genome's gene assignments is listed here.

Reaction sequence 1 (genes listed for only part of it)
1) L-Methionine => S-Adenosyl-L-methionine. Orthophosphate + Diphosphate + S-Adenosyl-L-methionine <=> ATP + L-Methionine + H2O (R00177, EC 2.5.1.6). Catalysed by S-adenosylmethionine synthetase: metK (VZP55_16565).
2) S-Adenosyl-L-methionine => S-Adenosyl-L-homocysteine. Reaction R04858.
3) S-Adenosyl-L-homocysteine => L-Homocysteine. S-Adenosyl-L-homocysteine + H2O <=> Adenosine + L-Homocysteine (R00192, EC 3.13.2.1). Catalysed by adenosylhomocysteinase: ahcY (VZP55_40525).
4) L-Serine + L-Homocysteine => L-Cystathionine. Reaction R01290.

Further reactions
  Tetrahydrofolate <=> 5,10-Methylenetetrahydrofolate. 5,10-Methylenetetrahydrofolate + Glycine + H2O <=> Tetrahydrofolate + L-Serine (R00945, EC 2.1.2.1). Catalysed by glycine hydroxymethyltransferase: glyA (VZP55_25825).
  L-Cystathionine => L-Cysteine. L-Cystathionine + H2O <=> L-Cysteine + Ammonia + 2-Oxobutanoate (R01001, EC 4.4.1.1). Catalysed by cystathionine gamma-lyase: VZP55_41380.
  5-Methyltetrahydrofolate <=> Tetrahydrofolate. 5-Methyltetrahydrofolate + L-Homocysteine <=> Tetrahydrofolate + L-Methionine (R00946, EC 2.1.1.13). Catalysed by 5-methyltetrahydrofolate--homocysteine methyltransferase: metH (VZP55_41690).
  Tetrahydrofolate <=> 5,10-Methylenetetrahydrofolate. [Protein]-S8-aminomethyldihydrolipoyllysine + Tetrahydrofolate <=> Dihydrolipoylprotein + 5,10-Methylenetetrahydrofolate + Ammonia (R04125, EC 2.1.2.10). Catalysed by glycine cleavage system T protein (aminomethyltransferase): gcvT (VZP55_35485).
  5,10-Methylenetetrahydrofolate => 5-Methyltetrahydrofolate. 5-Methyltetrahydrofolate + NAD+ <=> 5,10-Methylenetetrahydrofolate + NADH + H+ (R07168, EC 1.5.1.54). Catalysed by methylenetetrahydrofolate reductase (NADH): metF (VZP55_35490).
  5,10-Methenyltetrahydrofolate => Folinic acid. Folinic acid <=> 5,10-Methenyltetrahydrofolate + H2O (R02300, EC 2.1.2.10). Catalysed by glycine cleavage system T protein (aminomethyltransferase): gcvT.
  5,10-Methenyltetrahydrofolate => Tetrahydrofolate. 5'-Phosphoribosylglycinamide + 5,10-Methenyltetrahydrofolate + H2O <=> 5'-Phosphoribosyl-N-formylglycinamide + Tetrahydrofolate (R04326, EC 2.1.2.2). Catalysed by phosphoribosylglycinamide formyltransferase 1: purN (VZP55_37400).
  10-Formyltetrahydrofolate <=> Tetrahydrofolate. 10-Formyltetrahydrofolate + 5'-Phosphoribosylglycinamide <=> Tetrahydrofolate + 5'-Phosphoribosyl-N-formylglycinamide (R04325, EC 2.1.2.2). Catalysed by phosphoribosylglycinamide formyltransferase 1: purN.
  10-Formyltetrahydrofolate <=> Tetrahydrofolate. 10-Formyltetrahydrofolate + 1-(5'-Phosphoribosyl)-5-amino-4-imidazolecarboxamide <=> Tetrahydrofolate + 1-(5'-Phosphoribosyl)-5-formamido-4-imidazolecarboxamide (R04560, EC 2.1.2.3). Catalysed by phosphoribosylaminoimidazolecarboxamide formyltransferase / IMP cyclohydrolase: purH (VZP55_36120).

Other genes on the map
  gcvP (VZP55_35475): glycine cleavage system P protein (glycine dehydrogenase) [K00281; EC 1.4.4.2]
  lpdA (VZP55_28700): dihydrolipoyl dehydrogenase [K00382; EC 1.8.1.4]
  gcvH (VZP55_35480): glycine cleavage system H protein [K02437]

This pathway is One carbon pool by folate - Myxococcus faecalis.
KEGG pathway mfae00670
Class: Metabolism > Metabolism of cofactors and vitamins

Modules complete in this genome
  Glycine cleavage system (M00621)
